A KEGG organism pathway
Organism: Helicobacter enhydrae (Prokaryotes > Bacteria > Campylobacterota > Helicobacter)
Projected from a reference pathway through KEGG orthologs, so not all of it need apply to this organism.

Reaction sequence 1:
1. L-Aspartate => 4-Phospho-L-aspartate. ATP + L-Aspartate <=> ADP + 4-Phospho-L-aspartate (R00480, EC 2.7.2.4). Catalysed by aspartate kinase: BBW65_06855.
2. 4-Phospho-L-aspartate => L-Aspartate 4-semialdehyde. L-Aspartate 4-semialdehyde + Orthophosphate + NADP+ <=> 4-Phospho-L-aspartate + NADPH + H+ (R02291, EC 1.2.1.11). Catalysed by aspartate-semialdehyde dehydrogenase: BBW65_06100.
3. L-Aspartate 4-semialdehyde => (2S,4S)-4-Hydroxy-2,3,4,5-tetrahydrodipicolinate. L-Aspartate 4-semialdehyde + Pyruvate <=> (2S,4S)-4-Hydroxy-2,3,4,5-tetrahydrodipicolinate + H2O (R10147, EC 4.3.3.7). Catalysed by 4-hydroxy-tetrahydrodipicolinate synthase: BBW65_03705.
4. (2S,4S)-4-Hydroxy-2,3,4,5-tetrahydrodipicolinate => 2,3,4,5-Tetrahydrodipicolinate. 2,3,4,5-Tetrahydrodipicolinate + NAD+ + H2O <=> (2S,4S)-4-Hydroxy-2,3,4,5-tetrahydrodipicolinate + NADH + H+ (R04198, EC 1.17.1.8). Catalysed by 4-hydroxy-tetrahydrodipicolinate reductase: BBW65_04355. Alternatively: 2,3,4,5-Tetrahydrodipicolinate + NADP+ + H2O <=> (2S,4S)-4-Hydroxy-2,3,4,5-tetrahydrodipicolinate + NADPH + H+ (R04199, EC 1.17.1.8). Catalysed by 4-hydroxy-tetrahydrodipicolinate reductase: BBW65_04355.
5. 2,3,4,5-Tetrahydrodipicolinate => N-Succinyl-2-L-amino-6-oxoheptanedioate. Succinyl-CoA + 2,3,4,5-Tetrahydrodipicolinate + H2O <=> CoA + N-Succinyl-2-L-amino-6-oxoheptanedioate (R04365, EC 2.3.1.117). Catalysed by 2,3,4,5-tetrahydropyridine-2,6-dicarboxylate N-succinyltransferase: BBW65_06730.
6. N-Succinyl-2-L-amino-6-oxoheptanedioate <=> N-Succinyl-LL-2,6-diaminoheptanedioate. N-Succinyl-LL-2,6-diaminoheptanedioate + 2-Oxoglutarate <=> N-Succinyl-2-L-amino-6-oxoheptanedioate + L-Glutamate (R04475, EC 2.6.1.17). Catalysed by acetylornithine/N-succinyldiaminopimelate aminotransferase: BBW65_00240.
7. N-Succinyl-LL-2,6-diaminoheptanedioate => LL-2,6-Diaminoheptanedioate. N-Succinyl-LL-2,6-diaminoheptanedioate + H2O <=> Succinate + LL-2,6-Diaminoheptanedioate (R02734, EC 3.5.1.18). Catalysed by succinyl-diaminopimelate desuccinylase: BBW65_02005.
8. LL-2,6-Diaminoheptanedioate <=> meso-2,6-Diaminoheptanedioate (R02735, EC 5.1.1.7). Catalysed by diaminopimelate epimerase: BBW65_00685.
9. meso-2,6-Diaminoheptanedioate => L-Lysine. meso-2,6-Diaminoheptanedioate <=> L-Lysine + CO2 (R00451, EC 4.1.1.20). Catalysed by diaminopimelate decarboxylase: BBW65_01565.

Further reactions:
meso-2,6-Diaminoheptanedioate => UDP-N-acetylmuramoyl-L-alanyl-gamma-D-glutamyl-meso-2,6-diaminopimelate. ATP + UDP-N-acetylmuramoyl-L-alanyl-D-glutamate + meso-2,6-Diaminoheptanedioate <=> ADP + Orthophosphate + UDP-N-acetylmuramoyl-L-alanyl-gamma-D-glutamyl-meso-2,6-diaminopimelate (R02788, EC 6.3.2.13). Catalysed by UDP-N-acetylmuramoyl-L-alanyl-D-glutamate--2,6-diaminopimelate ligase: BBW65_00300.
UDP-N-acetylmuramoyl-L-alanyl-gamma-D-glutamyl-meso-2,6-diaminopimelate => UDP-N-acetylmuramoyl-L-alanyl-D-glutamyl-6-carboxy-L-lysyl-D-alanyl-D-alanine. ATP + UDP-N-acetylmuramoyl-L-alanyl-gamma-D-glutamyl-meso-2,6-diaminopimelate + D-Alanyl-D-alanine <=> ADP + Orthophosphate + UDP-N-acetylmuramoyl-L-alanyl-D-glutamyl-6-carboxy-L-lysyl-D-alanyl-D-alanine (R04617, EC 6.3.2.10). Catalysed by UDP-N-acetylmuramoyl-tripeptide--D-alanyl-D-alanine ligase: BBW65_07235.
L-Homoserine <=> L-Aspartate 4-semialdehyde. L-Homoserine + NAD+ <=> L-Aspartate 4-semialdehyde + NADH + H+ (R01773, EC 1.1.1.3). Catalysed by homoserine dehydrogenase: BBW65_04375.
L-Homoserine <=> L-Aspartate 4-semialdehyde. L-Homoserine + NADP+ <=> L-Aspartate 4-semialdehyde + NADPH + H+ (R01775, EC 1.1.1.3). Catalysed by homoserine dehydrogenase: BBW65_04375.

This pathway is Lysine biosynthesis - Helicobacter enhydrae.
KEGG pathway het00300
Class: Metabolism > Amino acid metabolism

Modules complete in this genome:
Lysine biosynthesis, succinyl-DAP pathway, aspartate => lysine (M00016)
